# Chromatin organisation > DNA methylation > RNA-directed DNA methylation (RdDM) pathway > downstream SUVH-DNAJ methylation reader complex

Organism: Lotus japonicus
Source: MapMan bin assignment (MapMan store resource 543)

Chromatin organisation > DNA methylation > RNA-directed DNA methylation (RdDM) pathway > downstream SUVH-DNAJ methylation reader complex > methylated DNA binding component SUVH1/3 (3):
lotjagi1g1v0655200, lotjagi3g1v0102400, lotjagi3g1v0309900

Chromatin organisation > DNA methylation > RNA-directed DNA methylation (RdDM) pathway > downstream SUVH-DNAJ methylation reader complex > chaperone component DNAJ1/2 (4):
lotjagi1g1v0776800_lc, lotjagi4g1v0038900, lotjagi4g1v0160300, lotjagi6g1v0349600

Identifier: 12.5.1.16
Parent bin: Chromatin organisation > DNA methylation > RNA-directed DNA methylation (RdDM) pathway
Child terms with annotated genes: Chromatin organisation > DNA methylation > RNA-directed DNA methylation (RdDM) pathway > downstream SUVH-DNAJ methylation reader complex > methylated DNA binding component SUVH1/3 (3); Chromatin organisation > DNA methylation > RNA-directed DNA methylation (RdDM) pathway > downstream SUVH-DNAJ methylation reader complex > chaperone component DNAJ1/2 (4)
